172045.13 (emmamglass/ProbioticsAndWomensHealth): Pyruvate metabolism
Organism: Elizabethkingia miricola
12 reactions and 24 genes.
The model file names no subsystems; reactions are grouped by the subsystem or pathway that their identifiers have in BiGG, VMH, KEGG or MetaCyc, so a group may be only a fragment of its pathway.
Gene identifiers with a prefix, such as aoe:Clos_2355, appear to be sequence matches in KEGG and can belong to other species.

- (R)-S-Lactoylglutathione <=> 2-Oxopropanal + GSH in the cytosol. (R)-S-Lactoylglutathione methylglyoxal-lyase (isomerizing) (EC 4.4.1.5), encoded by aoe:Clos_2355 or far:ABE41_008000 or pbut:DTO10_22580 or mavi:RC58_00445 or elz:FCS00_19635 or pcc:PCC21_012630 or dpm:FNV33_03120.
- H2O + (R)-S-Lactoylglutathione <=> D-Lactate + GSH + H+ in the cytosol. Glyoxalase Ii (EC 3.1.2.6), encoded by eao:BD94_0105 or fba:FIC_01582 or elz:FCS00_10195 or fnt:HMPREF0405_00630 or elz:FCS00_08735 or hpel:HZS54_19465 or elz:FCS00_06380.
- H2O + 2-Oxopropanal => H+ + D-Lactate in the cytosol. (R)-Lactate Hydro-Lyase (EC 4.2.1.130), encoded by amyc:CU254_23335.
- L-Lactate + 2 Cytochrome c3+ <=> Pyruvate + 2 H+ + 2 Cytochrome c2+ in the cytosol. L-Lactate Dehydrogenase (Ferricytochrome) (EC 1.1.2.3), encoded by spiu:SPICUR_03650.
- L-Malate + NADP <=> NADPH + CO2 + Pyruvate in the cytosol. Malate Dehydrogenase (Oxaloacetate Decarboxylating) (Nadp+) (EC 1.1.1.40), encoded by ego:BBD34_06525.
- NTP + Pyruvate <=> NDP + Phosphoenolpyruvate + H+ in the cytosol. NTP:pyruvate O2-phosphotransferase (EC 2.7.1.40), encoded by mlp:MLM_2537 or elb:VO54_02260.
- Phosphoenolpyruvate + H2O + CO2 <=> Phosphate + Oxaloacetate + H+ in the cytosol. Phosphoenolpyruvate Carboxylase (EC 4.1.1.31), encoded by ego:BBD34_18215.
- FAD + L-Malate <=> FADH2 + Oxaloacetate in the cytosol. (S)-Malate:(acceptor) oxidoreductase (EC 1.1.5.4), encoded by elz:FCS00_04455.
- Ferricytochrome b1 + H2O + Pyruvate <=> Ferrocytochrome b1 + CO2 + Acetate + 2 H+ in the cytosol. Pyruvate:Ubiquinone Oxidoreductase (EC 1.2.5.1), encoded by egm:AYC65_05390.
- ATP + Acetate => Acetyl adenylate + PPi in the cytosol. ATP:acetate adenylyltransferase (EC 6.2.1.1), encoded by ego:BBD34_18590.
- CoA + Acetyl adenylate <=> AMP + Acetyl-CoA + H+ in the cytosol. Acetyl Adenylate:Coa Acetyltransferase (EC 6.2.1.1), encoded by ego:BBD34_18590.
- H2O + Acetyl-CoA + Glyoxalate => CoA + H+ + L-Malate in the cytosol. Malate Synthase (EC 2.3.3.9, 4.1.3.2), encoded by elz:FCS00_07695.

Genes: ego:BBD34_18215, ego:BBD34_06525, aoe:Clos_2355, far:ABE41_008000, pbut:DTO10_22580, mavi:RC58_00445, elz:FCS00_19635, pcc:PCC21_012630, dpm:FNV33_03120, mlp:MLM_2537, elb:VO54_02260, elz:FCS00_04455, elz:FCS00_07695, eao:BD94_0105, fba:FIC_01582, elz:FCS00_10195, fnt:HMPREF0405_00630, elz:FCS00_08735, hpel:HZS54_19465, elz:FCS00_06380, spiu:SPICUR_03650, amyc:CU254_23335, ego:BBD34_18590, egm:AYC65_05390